Pathway: Chlorocyclohexane and chlorobenzene degradation - Enterobacter soli
KEGG pathway eas00361
Organism: Enterobacter soli (Prokaryotes > Bacteria > Enterobacteria > Enterobacter)
Derived from the reference map by orthology, which does not show that the pathway is active here.
Class: Metabolism > Xenobiotics biodegradation and metabolism

[Reactions]
  2,5-Dichloro-carboxymethylenebut-2-en-4-olide => 2,5-Dichloro-4-oxohex-2-enedioate. 2,5-Dichloro-carboxymethylenebut-2-en-4-olide + H2O <=> 2,5-Dichloro-4-oxohex-2-enedioate (R06835, EC 3.1.1.45). Catalysed by carboxymethylenebutenolidase: Entas_4246.
  cis-2-Chloro-4-carboxymethylenebut-2-en-1,4-olide => 2-Chloromaleylacetate. cis-2-Chloro-4-carboxymethylenebut-2-en-1,4-olide + H2O <=> 2-Chloromaleylacetate (R05511, EC 3.1.1.45). Catalysed by carboxymethylenebutenolidase: Entas_4246.
  trans-4-Carboxymethylenebut-2-en-4-olide => 2-Maleylacetate. trans-4-Carboxymethylenebut-2-en-4-olide + H2O <=> 2-Maleylacetate (R06838, EC 3.1.1.45). Catalysed by carboxymethylenebutenolidase: Entas_4246.
  4-Chlorocatechol => 3-Chloro-cis,cis-muconate. 4-Chlorocatechol + Oxygen <=> 3-Chloro-cis,cis-muconate (R04258, EC 1.13.11.1). Catalysed by catechol 1,2-dioxygenase: Entas_2468.
  cis-4-Carboxymethylenebut-2-en-4-olide => 2-Maleylacetate. cis-4-Carboxymethylenebut-2-en-4-olide + H2O <=> 2-Maleylacetate (R03893, EC 3.1.1.45). Catalysed by carboxymethylenebutenolidase: Entas_4246.
  3-Chloro-cis,cis-muconate => Protoanemonin. 3-Chloro-cis,cis-muconate <=> Protoanemonin + Hydrochloric acid + CO2 (R05390, EC 5.5.1.1). Catalysed by muconate cycloisomerase: Entas_2470.
  Protoanemonin => cis-Acetylacrylate. Protoanemonin + H2O <=> cis-Acetylacrylate (R05510, EC 3.1.1.45). Catalysed by carboxymethylenebutenolidase: Entas_4246.
  Tetrachlorocatechol => Tetrachloro-cis,cis-muconate. Tetrachlorocatechol + Oxygen <=> Tetrachloro-cis,cis-muconate (R09134, EC 1.13.11.1). Catalysed by catechol 1,2-dioxygenase: Entas_2468.
  2,3,5-Trichlorodienelactone => 2,3,5-Trichloromaleylacetate. 2,3,5-Trichlorodienelactone + H2O <=> 2,3,5-Trichloromaleylacetate (R09136, EC 3.1.1.45). Catalysed by carboxymethylenebutenolidase: Entas_4246.

[Compounds on the reference map, across all species]
CO2; Succinate; Catechol; Phenol; Glycolate; Hydroquinone; 2-Hydroxymuconate semialdehyde; Benzene; 4-Chlorophenol; 2-Maleylacetate; 4-Chlorocatechol; Pentachlorophenol; 2,4-Dichlorophenol; Benzene-1,2,4-triol; 3,5-Dichlorocatechol; Tetrachlorohydroquinone; 2-Chloro-cis,cis-muconate; 3-Chloro-cis,cis-muconate; 2,4-Dichlorophenoxyacetate; 2,4-Dichloro-cis,cis-muconate; cis-1,2-Dihydrobenzene-1,2-diol; cis-4-Carboxymethylenebut-2-en-4-olide; 2-Chloro-2,5-dihydro-5-oxofuran-2-acetate; cis-2-Chloro-4-carboxymethylenebut-2-en-1,4-olide; trans-2-Chloro-4-carboxymethylenebut-2-en-1,4-olide; 3-Chlorocatechol; 6-Chlorobenzene-1,2,4-triol; 2-Chloromaleylacetate; 1,2,4-Trichlorobenzene; gamma-Pentachlorocyclohexene; 1,3,4,6-Tetrachloro-1,4-cyclohexadiene; 2,4,5-Trichloro-2,5-cyclohexadiene-1-ol; 2,5-Dichloro-2,5-cyclohexadiene-1,4-diol; 2,5-Dichlorohydroquinone; Chlorohydroquinone; 2,5-Dichlorophenol; cis,cis-4-Hydroxymuconic semialdehyde; Chloroacetic acid; beta-1,2,3,4,5,6-Hexachlorocyclohexane; delta-3,4,5,6-Tetrachlorocyclohexene; Chlorobenzene; Lindane; 4-Chlorophenoxyacetate; 5-Chloro-2-hydroxymuconic semialdehyde; Protoanemonin; cis-Acetylacrylate; 1,4-Dichlorobenzene; 3,6-Dichloro-cis-1,2-dihydroxycyclohexa-3,5-diene; 3,6-Dichlorocatechol; 2,5-Dichloro-cis,cis-muconate; 2,6-Dichlorophenol; 2,6-Dichlorohydroquinone; 2,4,6-Trichlorophenol; 2,3,6-Trichlorohydroquinone; 2,4,5-Trichlorophenoxyacetic acid; 2,4,5-Trichlorophenol; 5-Chloro-1,2,4-trihydroxybenzene; 2-Hydroxy-1,4-benzoquinone; 5,6-Dichloro-1,3-cyclohexadiene; 3,4,6-Trichlorocatechol; 3,4,6-Trichloro-cis-1,2-dihydroxycyclohexa-3,5-diene; 2,3,5-Trichloro-cis,cis-muconate; 2,5-Dichloro-carboxymethylenebut-2-en-4-olide; 2,5-Dichloro-4-oxohex-2-enedioate; 2-Chloro-3-oxoadipate; 3-Chloro-cis-1,2-dihydroxycyclohexa-3,5-diene; trans-4-Carboxymethylenebut-2-en-4-olide; 2,4-Dichloroaniline; 4-Chloroaniline; beta-2,3,4,5,6-Pentachlorocyclohexanol; beta-2,3,5,6-Tetrachloro-1,4-cyclohexanediol; 3-Chloro-2-hydroxymuconic semialdehyde; 1,2,3,4-Tetrachlorobenzene; cis-Chlorobenzene dihydrodiol; Tetrachlorocatechol; Tetrachloro-cis,cis-muconate; 2,3,5-Trichlorodienelactone; 2,3,5-Trichloromaleylacetate; 2,4-Dichloro-3-oxoadipate; Chloranil; 2,6-Dichloro-p-benzoquinone; 2,5-Dichloro-p-benzoquinone; 5-Chloro-2-hydroxy-p-benzoquinone

[Related pathways]
  Citrate cycle (TCA cycle); Benzoate degradation; Glyoxylate and dicarboxylate metabolism
